Phenylalanine metabolism - Thiomonas intermedia
KEGG pathway tin00360
Organism: Thiomonas intermedia (Prokaryotes > Bacteria > Betaproteobacteria > Thiomonas)
The steps and any description are KEGG's general ones. This genome's genes are matched to them by orthology.
Class: Metabolism > Amino acid metabolism

Phenylacetate degradation, phenylaxetate => acetyl-CoA/succinyl-CoA (module M00878, partly present):
(1) Phenylacetic acid => Phenylacetyl-CoA. ATP + Phenylacetic acid + CoA <=> AMP + Diphosphate + Phenylacetyl-CoA (R02539, EC 6.2.1.30). Catalysed by phenylacetate-CoA ligase: Tint_3005.
(2) Phenylacetyl-CoA => 2-(1,2-Epoxy-1,2-dihydrophenyl)acetyl-CoA. Phenylacetyl-CoA + Oxygen + NADPH + H+ <=> 2-(1,2-Epoxy-1,2-dihydrophenyl)acetyl-CoA + H2O + NADP+ (R09838, EC 1.14.13.149). Catalysed by ring-1,2-phenylacetyl-CoA epoxidase subunit PaaA: Tint_3004; ring-1,2-phenylacetyl-CoA epoxidase subunit PaaB: Tint_3003; ring-1,2-phenylacetyl-CoA epoxidase subunit PaaC: Tint_3002; ring-1,2-phenylacetyl-CoA epoxidase subunit PaaD: Tint_3001; ring-1,2-phenylacetyl-CoA epoxidase subunit PaaE: Tint_3000.
(3) 2-(1,2-Epoxy-1,2-dihydrophenyl)acetyl-CoA <=> 2-Oxepin-2(3H)-ylideneacetyl-CoA (R09837, EC 5.3.3.18). Catalysed by 2-(1,2-epoxy-1,2-dihydrophenyl)acetyl-CoA isomerase: Tint_3008.
(4) 2-Oxepin-2(3H)-ylideneacetyl-CoA => 3-Oxo-5,6-dehydrosuberyl-CoA semialdehyde. 2-Oxepin-2(3H)-ylideneacetyl-CoA + H2O <=> 3-Oxo-5,6-dehydrosuberyl-CoA semialdehyde (R09836, EC 3.3.2.12). Catalysed by oxepin-CoA hydrolase / 3-oxo-5,6-dehydrosuberyl-CoA semialdehyde dehydrogenase: Tint_2997.
(5) 3-Oxo-5,6-dehydrosuberyl-CoA semialdehyde => 3-Oxo-5,6-dehydrosuberyl-CoA. 3-Oxo-5,6-dehydrosuberyl-CoA semialdehyde + NADP+ + H2O <=> 3-Oxo-5,6-dehydrosuberyl-CoA + NADPH + H+ (R09820, EC 1.2.1.91). Catalysed by oxepin-CoA hydrolase / 3-oxo-5,6-dehydrosuberyl-CoA semialdehyde dehydrogenase: Tint_2997.
(6) 3-Oxo-5,6-dehydrosuberyl-CoA => 5-Carboxy-2-pentenoyl-CoA. 3-Oxo-5,6-dehydrosuberyl-CoA + CoA <=> 5-Carboxy-2-pentenoyl-CoA + Acetyl-CoA (R09839, EC 2.3.1.223). Catalysed by 2-(1,2-epoxy-1,2-dihydrophenyl)acetyl-CoA isomerase: Tint_3008.
(7) 5-Carboxy-2-pentenoyl-CoA => (3S)-3-Hydroxyadipyl-CoA. 5-Carboxy-2-pentenoyl-CoA + H2O <=> (3S)-3-Hydroxyadipyl-CoA (R06942, EC 4.2.1.17). Catalysed by enoyl-CoA hydratase: Tint_0302.
(8) (3S)-3-Hydroxyadipyl-CoA => 3-Oxoadipyl-CoA. (3S)-3-Hydroxyadipyl-CoA + NAD+ <=> 3-Oxoadipyl-CoA + NADH + H+ (R06941, EC 1.1.1.157). Catalysed by 3-hydroxybutyryl-CoA dehydrogenase: Tint_3007.
(9) 3-Oxoadipyl-CoA => Succinyl-CoA. Reaction R00829. No gene is listed for this step.

Further reactions:
* trans-3-Hydroxycinnamate => trans-2,3-Dihydroxycinnamate. trans-3-Hydroxycinnamate + Oxygen + NADH + H+ <=> trans-2,3-Dihydroxycinnamate + H2O + NAD+ (R06787, EC 1.14.13.127). Catalysed by 3-(3-hydroxy-phenyl)propionate hydroxylase: Tint_2994.
* 3-(3-Hydroxyphenyl)propanoic acid => 3-(2,3-Dihydroxyphenyl)propanoate. 3-(3-Hydroxyphenyl)propanoic acid + Oxygen + NADH + H+ <=> 3-(2,3-Dihydroxyphenyl)propanoate + H2O + NAD+ (R06786, EC 1.14.13.127). Catalysed by 3-(3-hydroxy-phenyl)propionate hydroxylase: Tint_2994.
* Phenylacetyl-CoA => Phenylacetic acid. Phenylacetyl-CoA + H2O <=> Phenylacetic acid + CoA (R09840, EC 3.1.2.-). Catalysed by acyl-CoA thioesterase: Tint_3006.
* Phenylpyruvate <=> L-Phenylalanine. L-Phenylalanine + 2-Oxoglutarate <=> Phenylpyruvate + L-Glutamate (R00694, EC 2.6.1.57, 2.6.1.9). Catalysed by histidinol-phosphate aminotransferase: Tint_0863, Tint_1869; aromatic-amino-acid transaminase: Tint_1849.
* D-Phenylalanine => Phenylpyruvate. D-Phenylalanine + H2O + Quinone <=> Phenylpyruvate + Ammonia + Hydroquinone (R01374, EC 1.4.5.1). Catalysed by D-amino-acid dehydrogenase: Tint_1470.
* Phenylpyruvate => 2-Hydroxyphenylacetate. Phenylpyruvate + Oxygen <=> 2-Hydroxyphenylacetate + CO2 (R01372, EC 1.13.11.27). Catalysed by 4-hydroxyphenylpyruvate dioxygenase: Tint_1002.
* D-Phenylalanine <=> Phenylpyruvate. D-Phenylalanine + 2-Oxoglutarate <=> Phenylpyruvate + D-Glutamate (R01582, EC 2.6.1.21). Catalysed by D-alanine transaminase: Tint_2884.
* 2-Phenylacetamide => Phenylacetic acid. 2-Phenylacetamide + H2O <=> Phenylacetic acid + Ammonia (R02540, EC 3.5.1.4). Catalysed by amidase: Tint_2938.
* L-Phenylalanine => 2-Phenylacetamide. L-Phenylalanine + Oxygen <=> 2-Phenylacetamide + CO2 (R00698, EC 1.11.1.21). Catalysed by catalase-peroxidase: Tint_0253.
* L-Phenylalanine => L-Tyrosine. Tetrahydrobiopterin + L-Phenylalanine + Oxygen <=> Dihydrobiopterin + L-Tyrosine + H2O (R01795, EC 1.14.16.1). Catalysed by phenylalanine-4-hydroxylase: Tint_1003.
